Organism: Dyella choica. Proteins placed by automatic annotation (unreviewed entries).

Member: molybdopterin synthase (EC 2.8.1.12). Genes: EKH80_04775 (A0A3S0RM35)
  2 [molybdopterin-synthase sulfur-carrier protein]-C-terminal-Gly-aminoethanethioate + cyclic pyranopterin phosphate + H2O = molybdopterin + 2 [molybdopterin-synthase sulfur-carrier protein]-C-terminal Gly-Gly + 2 H(+) [RHEA:26333]
Member: molybdopterin molybdotransferase (EC 2.10.1.1). Genes: EKH80_04785 (A0A3S0WXF9)
  adenylyl-molybdopterin + molybdate = Mo-molybdopterin + AMP + H(+) [RHEA:35047]
Member: GTP 3',8-cyclase (EC 4.1.99.22). Genes: moaA (EKH80_04795, A0A3S0Q603)
  GTP + AH2 + S-adenosyl-L-methionine = (8S)-3',8-cyclo-7,8-dihydroguanosine 5'-triphosphate + 5'-deoxyadenosine + L-methionine + A + H(+) [RHEA:49576]
Other members. Genes: EKH80_04790 (A0A3S0RMG5)

Pathway: molybdopterin biosynthesis (cofactor biosynthesis) in Dyella choica.
